Organism: Musa acuminata

Inferred computationally, by protein orthology, from the curated rice pathway; names of forms and residue numbers follow that pathway's proteins.

Steps:

(1) umbelliferone+dimethylallyl-PP->demethylsuberosin+diphosphate
umbelliferone + DMAPP => demethylsuberosin + PPi
Location: cytosol
Enzyme or catalyst: Prenyltransferase, prenyltransferase activity (EC 2.5.1)
Where:
  DMAPP = prenyl diphosphate
  Prenyltransferase = any of Homologues of TRAF-type zinc finger family protein (LOC_OS02G39290.1), Ma01_g08560, Ma11_g11470
  Homologues of TRAF-type zinc finger family protein (LOC_OS02G39290.1) = any of Ma08_g29450, Ma03_g20190, Ma06_g30450

Participating genes (5): Ma01_g08560, Ma03_g20190, Ma06_g30450, Ma08_g29450, Ma11_g11470

These steps make up the pathway: Linear furanocoumarin biosynthesis
Plant Reactome R-MAC-1119353; GO: coumarin biosynthetic process (GO:0009805)

Part of: Secondary metabolism